# Amino acid metabolism > biosynthesis > aspartate family > aspartate-derived amino acids > lysine > hydroxy-tetrahydrodihydrodipicolinate synthase

Organism: Musa acuminata
Source: MapMan bin assignment (PLAZA 5.0)

Genes assigned to this bin (3):
- Ma05_g03170
- Ma08_g11820
- Ma11_g02960

Identifier: 4.1.2.2.3.1
Parent bin: Amino acid metabolism > biosynthesis > aspartate family > aspartate-derived amino acids > lysine
